DTTP biosynthesis in Verrucosispora sioxanthis

Class: Pyrimidine metabolism. Proteins placed by automatic annotation (unreviewed entries).

Member: thymidylate synthase (FAD) (EC 2.1.1.148). Genes: thyX (ENC19_03405, A0A6M1L2K1)
  dUMP + (6R)-5,10-methylene-5,6,7,8-tetrahydrofolate + NADPH + H(+) = dTMP + (6S)-5,6,7,8-tetrahydrofolate + NADP(+) [RHEA:29043]
